EMBL GEMs Salimicrobium jeotgali MJ3: Transport, extracellular
Organism: Salimicrobium jeotgali MJ3
46 reactions and 31 genes.
The model file names no subsystems; reactions are grouped by the subsystem or pathway that their identifiers have in BiGG, VMH, KEGG or MetaCyc, so a group may be only a fragment of its pathway.

1. Acetaldehyde reversible transport
   Acetaldehyde [extracellular space] ⇌ Acetaldehyde [cytosol]
   Genes: none (spontaneous)

2. N-acetylneuraminate proton symport
   N-Acetylneuraminate [extracellular space] + H+ [extracellular space] → N-Acetylneuraminate [cytosol] + H+ [cytosol]

3. L alanine reversible transport via proton symport
   L-Alanine [extracellular space] + H+ [extracellular space] ⇌ L-Alanine [cytosol] + H+ [cytosol]
   Genes: WP_008588407.1 or WP_008589383.1

4. Alanine-Sodium symporter
   L-Alanine [extracellular space] + Sodium [extracellular space] → L-Alanine [cytosol] + Sodium [cytosol]
   Genes: WP_008588407.1

5. L arganine reversible transport via proton symport
   L-Arginine [extracellular space] + H+ [extracellular space] → L-Arginine [cytosol] + H+ [cytosol]
   Genes: WP_008586989.1

6. Benzoate transport (diffusion)
   Benzoate [extracellular space] ⇌ Benzoate [cytosol]
   Genes: none (spontaneous)

7. Lysine/Cadaverine antiporter
   1,5-Diaminopentane [cytosol] + H+ [extracellular space] + L-Lysine [extracellular space] → H+ [cytosol] + L-Lysine [cytosol] + 1,5-Diaminopentane [extracellular space]

8. Choline transport via proton symport
   Choline [extracellular space] + H+ [extracellular space] ⇌ Choline [cytosol] + H+ [cytosol]
   Genes: WP_008588446.1

9. CO2 transporter via diffusion
   CO2 [extracellular space] ⇌ CO2 [cytosol]
   Genes: none (spontaneous)

10. Carnitine/butyrobetaine antiporter
   Gamma-butyrobetaine [cytosol] + L-Carnitine [extracellular space] → L-Carnitine [cytosol] + Gamma-butyrobetaine [extracellular space]

11. Cytidine transport in via sodium symport
   Cytidine [extracellular space] + Sodium [extracellular space] → Cytidine [cytosol] + Sodium [cytosol]
   Genes: WP_008592189.1

12. Deoxyadenosine transport in via proton symport
   Deoxyadenosine [extracellular space] + H+ [extracellular space] → Deoxyadenosine [cytosol] + H+ [cytosol]
   Genes: WP_008592189.1

13. Deoxycytidine transport in via proton symport
   Deoxycytidine [extracellular space] + H+ [extracellular space] → Deoxycytidine [cytosol] + H+ [cytosol]
   Genes: WP_008592189.1 or WP_040609838.1

14. D lactate transport via proton symport
   H+ [extracellular space] + D-Lactate [extracellular space] ⇌ H+ [cytosol] + D-Lactate [cytosol]
   Genes: WP_008589010.1

15. Deoxyribose transport via ABC system
   ATP [cytosol] + H2O [cytosol] + Deoxyribose [extracellular space] → ADP [cytosol] + H+ [cytosol] + Phosphate [cytosol] + Deoxyribose [cytosol]

16. Deoxyuridine transport in via proton symport
   Deoxyuridine [extracellular space] + H+ [extracellular space] → Deoxyuridine [cytosol] + H+ [cytosol]
   Genes: WP_008592189.1

17. Ethanolamine transport via diffusion  extracellular
   Ethanolamine [extracellular space] ⇌ Ethanolamine [cytosol]

18. Formate transport via diffusion
   Formate [extracellular space] ⇌ Formate [cytosol]
   Genes: WP_008592405.1

19. Glyceraldehyde facilitated diffusion
   D-Glyceraldehyde [extracellular space] ⇌ D-Glyceraldehyde [cytosol]
   Genes: WP_008589160.1

20. Glycolate transport via proton symport, reversible
   Glycolate [extracellular space] + H+ [extracellular space] ⇌ Glycolate [cytosol] + H+ [cytosol]
   Genes: WP_008589010.1

21. Glycerol transport via channel
   Glycerol [cytosol] ⇌ Glycerol [extracellular space]
   Genes: WP_008589160.1

22. Glycine reversible transport via proton symport
   Glycine [extracellular space] + H+ [extracellular space] ⇌ Glycine [cytosol] + H+ [cytosol]
   Genes: WP_008588407.1

23. Guanine reversible transport via proton symport
   Guanine [extracellular space] + H+ [extracellular space] → Guanine [cytosol] + H+ [cytosol]
   Genes: WP_008587975.1 or WP_008588200.1

24. H2O transport via diffusion
   H2O [extracellular space] ⇌ H2O [cytosol]
   Genes: none (spontaneous)

25. H2St
   Hydrogen sulfide [extracellular space] ⇌ Hydrogen sulfide [cytosol]
   Genes: none (spontaneous)

26. Hypoxanthine reversible transport via proton symport
   H+ [extracellular space] + Hypoxanthine [extracellular space] → H+ [cytosol] + Hypoxanthine [cytosol]
   Genes: WP_008587975.1 or WP_008588200.1

27. Potassium reversible transport  via proton symport
   H+ [extracellular space] + Potassium [extracellular space] → H+ [cytosol] + Potassium [cytosol]
   Genes: WP_008589645.1 or (WP_008589604.1 and WP_008589645.1)

28. L lactate reversible transport via proton symport
   H+ [extracellular space] + L-Lactate [extracellular space] ⇌ H+ [cytosol] + L-Lactate [cytosol]
   Genes: WP_008589010.1

29. Sodium proton antiporter  HNA is 11
   Sodium [cytosol] + H+ [extracellular space] → H+ [cytosol] + Sodium [extracellular space]
   Genes: WP_008586885.1 or WP_008587254.1 or WP_008587730.1 or WP_008588336.1 or WP_008588715.1 or WP_008588717.1 or WP_008588719.1 or WP_008588722.1 or WP_008588723.1 or WP_008588726.1 or WP_008592177.1 or WP_008592225.1

30. Sodium proton antiporter (H:NA is 1.5)
   2 Sodium [cytosol] + 3 H+ [extracellular space] → 3 H+ [cytosol] + 2 Sodium [extracellular space]
   Genes: WP_008588432.1

31. Ammonia reversible transport
   Ammonium [extracellular space] ⇌ Ammonium [cytosol]
   Genes: none (spontaneous)

32. Nmntp
   H+ [extracellular space] + NMN [extracellular space] → H+ [cytosol] + NMN [cytosol]

33. NO transport (diffusion)
   Nitric oxide [extracellular space] ⇌ Nitric oxide [cytosol]

34. O2 transport  diffusion
   O2 [extracellular space] ⇌ O2 [cytosol]
   Genes: none (spontaneous)

35. Phosphate reversible transport via symport
   H+ [extracellular space] + Phosphate [extracellular space] ⇌ H+ [cytosol] + Phosphate [cytosol]
   Genes: WP_008588293.1

36. Pantothenate sodium symporter
   Sodium [extracellular space] + (R)-Pantothenate [extracellular space] ⇌ Sodium [cytosol] + (R)-Pantothenate [cytosol]
   Genes: WP_008586949.1

37. L proline reversible transport via proton symport
   H+ [extracellular space] + L-Proline [extracellular space] ⇌ H+ [cytosol] + L-Proline [cytosol]
   Genes: WP_008588240.1

38. Na+/Proline-L symporter
   Sodium [extracellular space] + L-Proline [extracellular space] → Sodium [cytosol] + L-Proline [cytosol]
   Genes: WP_008588240.1

39. Putrescine/ornithine antiporter
   Ornithine [cytosol] + Putrescine [extracellular space] ⇌ Putrescine [cytosol] + Ornithine [extracellular space]

40. Spermidine transport out via proton antiport
   Spermidine [cytosol] + H+ [extracellular space] → H+ [cytosol] + Spermidine [extracellular space]
   Genes: WP_008591160.1

41. Succinate transport via proton symport
   H+ [extracellular space] + Succinate [extracellular space] ⇌ H+ [cytosol] + Succinate [cytosol]
   Genes: WP_008589141.1

42. Thymidine transport in via sodium symport
   Sodium [extracellular space] + Thymidine [extracellular space] → Sodium [cytosol] + Thymidine [cytosol]
   Genes: WP_008592189.1

43. Thiamine transport in via proton symport
   H+ [extracellular space] + Thiamin [extracellular space] → H+ [cytosol] + Thiamin [cytosol]

44. Urea transport via facilitate diffusion
   Urea [extracellular space] ⇌ Urea [cytosol]
   Genes: WP_008589160.1

45. Uridine transport in via proton symport
   H+ [extracellular space] + Uridine [extracellular space] → H+ [cytosol] + Uridine [cytosol]
   Genes: WP_008592189.1 or WP_040609838.1

46. Uridine transport in via sodium symport
   Sodium [extracellular space] + Uridine [extracellular space] → Sodium [cytosol] + Uridine [cytosol]
   Genes: WP_008592189.1

Genes: WP_008588407.1, WP_008589383.1, WP_008586989.1, WP_008588446.1, WP_008592189.1, WP_040609838.1, WP_008589010.1, WP_008592405.1, WP_008589160.1, WP_008587975.1, WP_008588200.1, WP_008589645.1, WP_008589604.1, WP_008586885.1, WP_008587254.1, WP_008587730.1, WP_008588336.1, WP_008588715.1, WP_008588717.1, WP_008588719.1, WP_008588722.1, WP_008588723.1, WP_008588726.1, WP_008592177.1, WP_008592225.1, WP_008588432.1, WP_008588293.1, WP_008586949.1, WP_008588240.1, WP_008591160.1, WP_008589141.1